# Protein homeostasis > ubiquitin-proteasome system > ubiquitin-fold protein conjugation > ubiquitin conjugation (ubiquitylation) > ubiquitin-ligase E3 activities > RING-domain E3 ligase activities > RING-H2-class ligase activities > ubiquitin protein ligase (RFI2)

Organism: Cucumis sativus
Source: MapMan bin assignment (MapMan store resource 536)

Genes assigned to this bin (1):
- csav3_1g038740

Identifier: 19.2.2.1.4.3.3.6
Parent bin: Protein homeostasis > ubiquitin-proteasome system > ubiquitin-fold protein conjugation > ubiquitin conjugation (ubiquitylation) > ubiquitin-ligase E3 activities > RING-domain E3 ligase activities > RING-H2-class ligase activities
